# Bmerb1
Organism: Mus musculus (translated from human by orthology)
Evidence: text mining, prediction, high-throughput screens or automatic expansion of pathway diagrams; not curated as such by hand
Identifier: Q8R1Y2
Protein name: bMERB domain-containing protein 1

Text-mined or predicted regulation:
Transcription factors without a cited paper, each regulates transcription of Bmerb1: Cebpa, Ctcf, E2f1, Egr1, Esr1, Foxa1, Foxp1, Gata3, Hnf4a, Stat1, Tfap2c [PAZAR, DoRothEA confidence D]; Fos, Gata2 [JASPAR, PAZAR, DoRothEA confidence C]